(S)-3-hydroxy-3-methylglutaryl-CoA degradation in Sylvia atricapilla

Class: Metabolic intermediate metabolism. Proteins placed by automatic annotation (unreviewed entries).

Sub-pathway: acetoacetate from (S)-3-hydroxy-3-methylglutaryl-CoA
Step 1 of 1: hydroxymethylglutaryl-CoA lyase (EC 4.1.3.4). Genes: Hmgcll1 (SYLATR_R12682, A0A7K7E085), Hmgcl (SYLATR_R08437, A0A7K7ELD6)
  (3S)-3-hydroxy-3-methylglutaryl-CoA = acetoacetate + acetyl-CoA [RHEA:24404]
